Ddx39a
Organism: Rattus norvegicus (translated from human by orthology)
Identifier: A0A8I5ZVU6

Regulation collected from pathway and interaction resources:
Signalling regulators without a cited paper, each activates Ddx39a: Cdkl5 [PhosphoNetworks, Wang]; Clk2, Wee1 [Wang]
Binding partners, no direction known: A0A8I6AKU4 [HINT, HPRD, HuRI, IntAct, SPIKE; PMID 33961781, 14667819, 32296183, 17145710]; Ddx39a [HuRI, IntAct; PMID 25416956, 32296183]; Sarnp [HINT, HPRD, IntAct, Lit-BM-17; PMID 15338056, 17196963, 30217970, 33961781, 16189514, 25416956]